Riboflavin biosynthesis in Candidatus Endolissoclinum faulkneri L2

Class: Cofactor biosynthesis. Proteins placed by automatic annotation (unreviewed entries).

Sub-pathway: 2-hydroxy-3-oxobutyl phosphate from D-ribulose 5-phosphate
Step 1 of 1: 3,4-dihydroxy-2-butanone-4-phosphate synthase (EC 4.1.99.12). Genes: ribB (A1OE_844, K7YR74)
  D-ribulose 5-phosphate = (2S)-2-hydroxy-3-oxobutyl phosphate + formate + H(+) [RHEA:18457]

Sub-pathway: 5-amino-6-(D-ribitylamino)uracil from GTP
Step 1 of 4: GTP cyclohydrolase II (EC 3.5.4.25). Genes: ribA (A1OE_542, K7YGL4)
  GTP + 4 H2O = 2,5-diamino-6-hydroxy-4-(5-phosphoribosylamino)-pyrimidine + formate + 2 phosphate + 3 H(+) [RHEA:23704]
Step 2 of 4: diaminohydroxyphosphoribosylaminopyrimidine deaminase (EC 3.5.4.26); 5-amino-6-(5-phosphoribosylamino)uracil reductase (EC 1.1.1.193). Genes: ribD (A1OE_842, K7YNE4)
  2,5-diamino-6-hydroxy-4-(5-phosphoribosylamino)-pyrimidine + H2O + H(+) = 5-amino-6-(5-phospho-D-ribosylamino)uracil + NH4(+) [RHEA:21868]
  5-amino-6-(5-phospho-D-ribitylamino)uracil + NADP(+) = 5-amino-6-(5-phospho-D-ribosylamino)uracil + NADPH + H(+) [RHEA:17845]

Sub-pathway: riboflavin from 2-hydroxy-3-oxobutyl phosphate and 5-amino-6-(D-ribitylamino)uracil
Step 1 of 2: 6,7-dimethyl-8-ribityllumazine synthase (EC 2.5.1.78). Genes: ribH (A1OE_845, K7YHI9)
  (2S)-2-hydroxy-3-oxobutyl phosphate + 5-amino-6-(D-ribitylamino)uracil = 6,7-dimethyl-8-(1-D-ribityl)lumazine + phosphate + 2 H2O + H(+) [RHEA:26152]
